Organism: Thalassococcus halodurans. Proteins placed by automatic annotation (unreviewed entries).

Sub-pathway: cob(II)yrinate a,c-diamide from precorrin-2 (aerobic route)
Step 9 of 10: hydrogenobyrinic acid a,c-diamide synthase (glutamine-hydrolyzing) (EC 6.3.5.9). Genes: cobB (SAMN04488045_2775, A0A1H6A1Y4)
  hydrogenobyrinate + 2 L-glutamine + 2 ATP + 2 H2O = hydrogenobyrinate a,c-diamide + 2 L-glutamate + 2 ADP + 2 phosphate + 2 H(+) [RHEA:12544]

Sub-pathway: adenosylcobalamin from cob(II)yrinate a,c-diamide
Step 2 of 7: corrinoid adenosyltransferase (EC 2.5.1.17). Genes: SAMN04488045_2011 (A0A1H5YCH4), SAMN04488045_2787 (A0A1H6A1P2)
  2 cob(II)alamin + reduced [electron-transfer flavoprotein] + 2 ATP = 2 adenosylcob(III)alamin + 2 triphosphate + oxidized [electron-transfer flavoprotein] + 3 H(+) [RHEA:28671]
  2 cob(II)yrinate a,c diamide + reduced [electron-transfer flavoprotein] + 2 ATP = 2 adenosylcob(III)yrinate a,c-diamide + 2 triphosphate + oxidized [electron-transfer flavoprotein] + 3 H(+) [RHEA:11528]
Step 5 of 7: adenosylcobinamide-phosphate guanylyltransferase (EC 2.7.7.62); adenosylcobinamide kinase (EC 2.7.1.156). Genes: SAMN04488045_2794 (A0A1H6A319)
  adenosylcob(III)inamide phosphate + GTP + H(+) = adenosylcob(III)inamide-GDP + diphosphate [RHEA:22712]
  adenosylcob(III)inamide + GTP = adenosylcob(III)inamide phosphate + GDP + H(+) [RHEA:15765]
  adenosylcob(III)inamide + ATP = adenosylcob(III)inamide phosphate + ADP + H(+) [RHEA:15769]
Step 7 of 7: adenosylcobinamide-GDP ribazoletransferase (EC 2.7.8.26). Genes: cobS (SAMN04488045_2796, A0A1H6A350)
  alpha-ribazole + adenosylcob(III)inamide-GDP = adenosylcob(III)alamin + GMP + H(+) [RHEA:16049]
  alpha-ribazole 5'-phosphate + adenosylcob(III)inamide-GDP = adenosylcob(III)alamin 5'-phosphate + GMP + H(+) [RHEA:23560]

Not placed at a step:
Member: threonine-phosphate decarboxylase (EC 4.1.1.81). Genes: SAMN04488045_2790 (A0A1H6A1S9)
  O-phospho-L-threonine + H(+) = (R)-1-aminopropan-2-yl phosphate + CO2 [RHEA:11492]
Other members. Genes: SAMN04488045_1367 (A0A1H5WB46), SAMN04488045_2776 (A0A1H6A140), SAMN04488045_2779 (A0A1H6A1A1), SAMN04488045_2780 (A0A1H6A1B7), SAMN04488045_2781 (A0A1H6A1D7), SAMN04488045_2782 (A0A1H6A2V0), SAMN04488045_2778 (A0A1H6A347), cobD (SAMN04488045_2791, A0A1H6A3A1), cobQ (SAMN04488045_2788, A0A1H6A3K8)

Pathway: adenosylcobalamin biosynthesis (cofactor biosynthesis) in Thalassococcus halodurans.
